Pathway: Valine, leucine and isoleucine degradation - Stenotrophomonas cyclobalanopsidis
KEGG pathway scyc00280
Organism: Stenotrophomonas cyclobalanopsidis (Prokaryotes > Bacteria > other Gammaproteobacteria > Stenotrophomonas)
Projected from a reference pathway through KEGG orthologs, so not all of it need apply to this organism.
Only part of this genome's gene assignments is listed here.
Class: Metabolism > Amino acid metabolism

Leucine degradation, leucine => acetoacetate + acetyl-CoA (module M00036, complete in this genome)
1) L-Leucine <=> 4-Methyl-2-oxopentanoate. Reaction R01090.
2) 4-Methyl-2-oxopentanoate + Enzyme N6-(lipoyl)lysine => [Dihydrolipoyllysine-residue (2-methylpropanoyl)transferase] S-(3-methylbutanoyl)dihydrolipoyllysine. 4-Methyl-2-oxopentanoate + Thiamin diphosphate <=> 3-Methyl-1-hydroxybutyl-ThPP + CO2 (R07601, EC 1.2.4.4). Catalysed by 2-oxoisovalerate dehydrogenase E1 component subunit alpha: pdhA (AB1723_13520). Then: 3-Methyl-1-hydroxybutyl-ThPP + Enzyme N6-(lipoyl)lysine <=> [Dihydrolipoyllysine-residue (2-methylpropanoyl)transferase] S-(3-methylbutanoyl)dihydrolipoyllysine + Thiamin diphosphate (R07602, EC 1.2.4.4). Catalysed by 2-oxoisovalerate dehydrogenase E1 component subunit alpha: pdhA.
3) [Dihydrolipoyllysine-residue (2-methylpropanoyl)transferase] S-(3-methylbutanoyl)dihydrolipoyllysine => 3-Methylbutanoyl-CoA + Enzyme N6-(dihydrolipoyl)lysine. Reaction R04097.
4) Enzyme N6-(dihydrolipoyl)lysine => Enzyme N6-(lipoyl)lysine. Enzyme N6-(dihydrolipoyl)lysine + NAD+ <=> Enzyme N6-(lipoyl)lysine + NADH + H+ (R07618, EC 1.8.1.4). Catalysed by dihydrolipoyl dehydrogenase: lpdA (AB1723_12390), AB1723_17550.
5) From the product of step 3: 3-Methylbutanoyl-CoA => 3-Methylcrotonyl-CoA. Reaction R04095.
6) 3-Methylcrotonyl-CoA => 3-Methylglutaconyl-CoA. ATP + 3-Methylcrotonyl-CoA + HCO3- <=> ADP + Orthophosphate + 3-Methylglutaconyl-CoA (R04138, EC 6.4.1.4). Catalysed by 3-methylcrotonyl-CoA carboxylase alpha subunit: AB1723_16435.
7) 3-Methylglutaconyl-CoA <=> (S)-3-Hydroxy-3-methylglutaryl-CoA. (S)-3-Hydroxy-3-methylglutaryl-CoA <=> 3-Methylglutaconyl-CoA + H2O (R02085, EC 4.2.1.18). Catalysed by methylglutaconyl-CoA hydratase: AB1723_04920.
8) (S)-3-Hydroxy-3-methylglutaryl-CoA => Acetoacetate. Reaction R01360.

Further reactions
  L-Leucine <=> 4-Methyl-2-oxopentanoate. L-Leucine + H2O + NAD+ <=> 4-Methyl-2-oxopentanoate + Ammonia + NADH + H+ (R01088, EC 1.4.1.9). Catalysed by leucine dehydrogenase: AB1723_09540.
  3-Methyl-2-oxobutanoic acid + Thiamin diphosphate => 2-Methyl-1-hydroxypropyl-ThPP. 3-Methyl-2-oxobutanoic acid + Thiamin diphosphate <=> 2-Methyl-1-hydroxypropyl-ThPP + CO2 (R07599, EC 1.2.4.4). Catalysed by 2-oxoisovalerate dehydrogenase E1 component subunit alpha: pdhA.
  2-Methyl-1-hydroxypropyl-ThPP + Enzyme N6-(lipoyl)lysine <=> [Dihydrolipoyllysine-residue (2-methylpropanoyl)transferase] S-(2-methylpropanoyl)dihydrolipoyllysine + Thiamin diphosphate (R07600, EC 1.2.4.4). Catalysed by 2-oxoisovalerate dehydrogenase E1 component subunit alpha: pdhA.
  (S)-3-Methyl-2-oxopentanoic acid + Thiamin diphosphate => 2-Methyl-1-hydroxybutyl-ThPP. (S)-3-Methyl-2-oxopentanoic acid + Thiamin diphosphate <=> 2-Methyl-1-hydroxybutyl-ThPP + CO2 (R07603, EC 1.2.4.4). Catalysed by 2-oxoisovalerate dehydrogenase E1 component subunit alpha: pdhA.
  Enzyme N6-(lipoyl)lysine + 2-Methyl-1-hydroxybutyl-ThPP => [Dihydrolipoyllysine-residue (2-methylpropanoyl)transferase] S-(2-methylbutanoyl)dihydrolipoyllysine + Thiamin diphosphate. 2-Methyl-1-hydroxybutyl-ThPP + Enzyme N6-(lipoyl)lysine <=> [Dihydrolipoyllysine-residue (2-methylpropanoyl)transferase] S-(2-methylbutanoyl)dihydrolipoyllysine + Thiamin diphosphate (R07604, EC 1.2.4.4). Catalysed by 2-oxoisovalerate dehydrogenase E1 component subunit alpha: pdhA.
  Acetyl-CoA <=> Acetoacetyl-CoA. 2 Acetyl-CoA <=> CoA + Acetoacetyl-CoA (R00238, EC 2.3.1.9). Catalysed by acetyl-CoA C-acetyltransferase: AB1723_16085.
  (S)-3-Hydroxyisobutyrate <=> (S)-Methylmalonate semialdehyde. (S)-3-Hydroxyisobutyrate + NAD+ <=> (S)-Methylmalonate semialdehyde + NADH + H+ (R05066, EC 1.1.1.31). Catalysed by 3-hydroxyisobutyrate dehydrogenase: mmsB (AB1723_16585).
  Acetoacetate <=> Acetoacetyl-CoA. Succinyl-CoA + Acetoacetate <=> Succinate + Acetoacetyl-CoA (R00410, EC 2.8.3.5). Catalysed by 3-oxoacid CoA-transferase subunit A: AB1723_18120.
  L-Valine <=> 3-Methyl-2-oxobutanoic acid. L-Valine + H2O + NAD+ <=> 3-Methyl-2-oxobutanoic acid + Ammonia + NADH + H+ (R01434, EC 1.4.1.9). Catalysed by leucine dehydrogenase: AB1723_09540.

Modules complete in this genome
  Leucine degradation, leucine => acetoacetate + acetyl-CoA (M00036)
